One subsystem of AGORA2 Lactobacillus casei ERR2221291, a genome-scale metabolic model of Lactobacillus casei ERR2221291, version 2.01: 8 reactions and 6 genes.
Reactions are grouped by the subsystem they have in other AGORA2 strains.

- apoprotein + CoA → acyl carrier protein + H+ + adenosine 3,5-bismonophosphate(4-) in the cytoplasm. acyl-carrier protein synthase (EC 2.7.8.7), encoded by ERR2221291.contigs.RAST.CDS.1164. MetaNetX MNXR81542.
- 2-Dehydropantoate + H+ + NADPH ⇌ NADP+ + (R)-Pantoate in the cytoplasm. 2 dehydropantoate 2 reductase (EC 1.1.1.169), encoded by ERR2221291.contigs.RAST.CDS.2652. MetaNetX MNXR1788.
- ATP + (R)-Pantothenate → D-4-Phosphopantothenate + ADP + H+ in the cytoplasm. Pantothenate Kinase (EC 2.7.1.33), encoded by ERR2221291.contigs.RAST.CDS.1272. Rhea 16376; KEGG R03018; MetaNetX MNXR103050.
- D-4-Phosphopantothenate + ATP + L-cysteine → N-((R)-4-Phosphopantothenoyl)-L-cysteine + AMP + H+ + Diphosphate in the cytoplasm. Phosphopantothenate-Cysteine Ligase (EC 6.3.2.-, 6.3.2.5), encoded by ERR2221291.contigs.RAST.CDS.2473. Rhea 25159; KEGG R04230; MetaNetX MNXR103120.
- N-((R)-4-Phosphopantothenoyl)-L-cysteine + H+ → CO2 + Pantetheine 4-phosphate in the cytoplasm. Phosphopantothenoylcysteine Decarboxylase (EC 4.1.1.36), encoded by ERR2221291.contigs.RAST.CDS.2473 and ERR2221291.contigs.RAST.CDS.2473. Rhea 16796; KEGG R03269; MetaNetX MNXR103098.
- ATP + H+ + Pantetheine 4-phosphate → Dephospho-CoA + Diphosphate in the cytoplasm. Phosphopantetheine Adenylyltransferase (Ec 2.7.7.3), encoded by ERR2221291.contigs.RAST.CDS.2770. MetaNetX MNXR4514.
- ATP + Dephospho-CoA → ADP + CoA + H+ in the cytoplasm. Dephospho Coenzyme A Kinase (EC 2.7.1.24), encoded by ERR2221291.contigs.RAST.CDS.2392. Rhea 18248; KEGG R00130; MetaNetX MNXR97762.
- D-4-Phosphopantothenate + CTP + L-cysteine → N-((R)-4-Phosphopantothenoyl)-L-cysteine + CMP + H+ + Diphosphate in the cytoplasm. (R)-4-Phosphopantothenate:L-Cysteine Ligase Ec:6.3.2.5, encoded by ERR2221291.contigs.RAST.CDS.2473. MetaNetX MNXR4400.

Subsystem: CoA synthesis